A KEGG organism pathway
Organism: Nocardioides okcheonensis (Prokaryotes > Bacteria > Actinomycetota > Nocardioides)
Projected from a reference pathway through KEGG orthologs, so not all of it need apply to this organism.

Reactions
- Dolichyl phosphate D-mannose + [Protein]-L-serine <=> Dolichyl phosphate + G13027 (R07620, EC 2.4.1.109). Catalysed by dolichyl-phosphate-mannose-protein mannosyltransferase: LN652_09885.

This pathway is Other types of O-glycan biosynthesis - Nocardioides okcheonensis.
KEGG pathway noq00514
Class: Metabolism > Glycan biosynthesis and metabolism
